Tetrahydrofolate interconversion in Roseovarius marisflavi

Class: One-carbon metabolism. Proteins placed by automatic annotation (unreviewed entries).

Member: glycine hydroxymethyltransferase (EC 2.1.2.1); D-alanine 2-hydroxymethyltransferase (EC 2.1.2.7). Genes: glyA (SAMN05444414_102247, A0A1M6WC95)
  (6R)-5,10-methylene-5,6,7,8-tetrahydrofolate + glycine + H2O = (6S)-5,6,7,8-tetrahydrofolate + L-serine [RHEA:15481]
  (6R)-5,10-methylene-5,6,7,8-tetrahydrofolate + D-alanine + H2O = 2-methylserine + (6S)-5,6,7,8-tetrahydrofolate [RHEA:10064]
Member: methylenetetrahydrofolate reductase (NADH) (EC 1.5.1.54); methylenetetrahydrofolate reductase [NAD(P)H] (EC 1.5.1.20). Genes: SAMN05444414_102148 (A0A1M6W781), SAMN05444414_11682 (A0A1M7B6E5)
  (6S)-5-methyl-5,6,7,8-tetrahydrofolate + NAD(+) = (6R)-5,10-methylene-5,6,7,8-tetrahydrofolate + NADH + H(+) [RHEA:19821]
Member: formate--tetrahydrofolate ligase (EC 6.3.4.3). Genes: fhs (SAMN05444414_1147, A0A1M7AKB9), fhs (SAMN05444414_1152, A0A1M7ATR3)
  (6S)-5,6,7,8-tetrahydrofolate + formate + ATP = (6R)-10-formyltetrahydrofolate + ADP + phosphate [RHEA:20221]
Member: methylenetetrahydrofolate dehydrogenase (NADP(+)) (EC 1.5.1.5); methenyltetrahydrofolate cyclohydrolase (EC 3.5.4.9). Genes: folD (SAMN05444414_1151, A0A1M7ATS9)
  (6R)-5,10-methylene-5,6,7,8-tetrahydrofolate + NADP(+) = (6R)-5,10-methenyltetrahydrofolate + NADPH [RHEA:22812]
  (6R)-5,10-methenyltetrahydrofolate + H2O = (6R)-10-formyltetrahydrofolate + H(+) [RHEA:23700]
